A KEGG organism pathway
Organism: Cupriavidus sp. USMAHM13 (Prokaryotes > Bacteria > Betaproteobacteria > Cupriavidus)
The steps and any description are KEGG's general ones. This genome's genes are matched to them by orthology.

[Genes]
- BKK81_21995: type I secretion protein TolC [K12340]
- BKK81_10695: RND transporter [K12340]
- BKK81_05245: hemolysin secretion protein D [K11003]
- BKK81_05240: peptidase C39 [K11004]
- BKK81_01920: hypothetical protein [K02453]
- BKK81_00755: type II secretion system protein GspD [K02453]
- BKK81_00710: general secretion pathway protein [K02452]
- BKK81_01950: hypothetical protein [K02455]
- BKK81_00765: type II secretion system protein GspF [K02455]
- BKK81_01910: type II secretion system protein G [K02456]
- BKK81_01915: general secretion pathway protein GspG [K02456]
- BKK81_01955: type II secretion system protein GspG [K02456]
- BKK81_00715: type II secretion system protein GspG [K02456]
- BKK81_00720: type II secretion system protein GspH [K02457]
- BKK81_00725: type II secretion system protein GspI [K02458]
- BKK81_00730: general secretion pathway protein GspJ [K02459]
- BKK81_00735: general secretion pathway protein GspK [K02460]
- BKK81_00740: general secretion pathway protein GspL [K02461]
- BKK81_00745: general secretion pathway protein GspM [K02462]
- BKK81_01945: general secretion pathway protein GspE [K02454; EC 7.4.2.8]
- BKK81_00760: type II secretion system protein GspE [K02454; EC 7.4.2.8]
- BKK81_16965: protein-export membrane protein SecD [K03072]
- BKK81_16970: protein-export membrane protein SecF [K03074]
- BKK81_00560: preprotein translocase subunit SecE [K03073]
- BKK81_07925: preprotein translocase subunit SecG [K03075]
- BKK81_00365: preprotein translocase subunit SecY [K03076]
- BKK81_16960: preprotein translocase subunit YajC [K03210]
- BKK81_02015: membrane protein insertase YidC [K03217]
- BKK81_17530: preprotein translocase subunit SecA [K03070; EC 7.4.2.8]
- BKK81_04195: signal recognition particle-docking protein FtsY [K03110]
- BKK81_04080: protein-export chaperone SecB [K03071]
- BKK81_17395: signal recognition particle protein [K03106; EC 3.6.5.4]
- BKK81_00080: Sec-independent protein translocase TatA [K03116]
- BKK81_18450: Sec-independent protein translocase TatA [K03116]
- tatB (BKK81_00075): Sec-independent protein translocase TatB [K03117]
- tatB (BKK81_18445): Sec-independent protein translocase TatB [K03117]
- BKK81_00070: twin arginine-targeting protein translocase TatC [K03118]
- BKK81_18440: twin arginine-targeting protein translocase TatC [K03118]
- BKK81_12545: hypothetical protein [K11904]
- BKK81_23240: hypothetical protein [K11904]
- BKK81_25020: hypothetical protein [K11904]
- BKK81_12620: hypothetical protein [K11903]
- BKK81_28395: type VI secretion system-associated lipoprotein [K11906]
- BKK81_12560: type VI secretion system-associated lipoprotein [K11906]
- BKK81_12615: type VI secretion protein VasK [K11891]
- BKK81_12550: hypothetical protein [K11892]
- BKK81_12595: ClpV1 family T6SS ATPase [K11907]

The pathway described above: Bacterial secretion system - Cupriavidus sp. USMAHM13
KEGG pathway ccup03070
Class: Environmental Information Processing > Membrane transport
